Mycolic acid biosynthesis - Microbacterium galbinum
KEGG pathway mgab00074
Organism: Microbacterium galbinum (Prokaryotes > Bacteria > Actinomycetota > Microbacterium)
Genes are placed on KEGG's reference pathway by orthology. The organism may not use every step.
Only part of this genome's gene assignments is listed here.
Class: Metabolism > Lipid metabolism

Mycolic acids are alpha-alkyl, beta-hydroxy long-chain fatty acids, which are essential components of the cell walls of mycobacteria and related bacteria such as Nocardia and Rhodococcus. The structures of mycolic acids are composed of a meromycolic chain and an alpha-branch. Functional groups and carbon chain lengths vary depending on the genus, species and strain levels of bacteria. Corynebacteria also synthesize mycolic acids, called corynomycolic acids, which are shorter and less modified than mycobacterial mycolic acids. In mycobacteria, the biosynthetic pathway starts with de novo synthesis and elongation of fatty acids by FAS I and FAS II, respectively. FAS II products undergo further elongation, desaturation and modification to produce meromycolic acids, while carboxylation of very-long-chain acyl-CoA further elongated by FAS I yields carboxyacyl-CoA (alpha-branch). Mycolic beta-ketoester formed by condensation of the activated meromycolic chain and the carboxylated acyl chain, upon reduction, leads to the mature mycolate, TMM (trehalose monomycolate). Mycolyltransferase (Ag85) then catalyzes the transfer of a mycolate from TMM to the cell wall arabinogalactan and to other TMMs to form mAGP and TDM (trehalose dimycolate), respectively.

## Reactions
* Acetyl-CoA => Malonyl-CoA. ATP + Acetyl-CoA + HCO3- <=> ADP + Orthophosphate + Malonyl-CoA (R00742, EC 6.4.1.2). Catalysed by acetyl-CoA/propionyl-CoA/long-chain acyl-CoA carboxylase, biotin carboxylase, biotin carboxyl carrier protein: KV396_01010.
* Malonyl-CoA + Acyl-carrier protein => Malonyl-[acyl-carrier protein]. Malonyl-CoA + Acyl-carrier protein <=> CoA + Malonyl-[acyl-carrier protein] (R01626, EC 2.3.1.39). Catalysed by [acyl-carrier-protein] S-malonyltransferase: KV396_15605.
* Very-long-chain acyl-CoA => Very-long-chain alpha-carboxyacyl-CoA. ATP + Very-long-chain acyl-CoA + HCO3- <=> ADP + Orthophosphate + Very-long-chain alpha-carboxyacyl-CoA (R13256, EC 6.4.1.-). Catalysed by acetyl-CoA/propionyl-CoA/long-chain acyl-CoA carboxylase, biotin carboxylase, biotin carboxyl carrier protein: KV396_01010; propionyl-CoA/long-chain acyl-CoA carboxylase carboxyl transferase subunit: KV396_00965.
* Apo-[acyl-carrier protein] => Acyl-carrier protein. CoA + Apo-[acyl-carrier protein] <=> Adenosine 3',5'-bisphosphate + Acyl-carrier protein (R01625, EC 2.7.8.7). Catalysed by holo-[acyl-carrier protein] synthase: KV396_10715.
